EMBL GEMs Acidithiobacillus ferrivorans SS3: Glycine, serine, alanine, and threonine metabolism
Organism: Acidithiobacillus ferrivorans SS3
3 reactions and 2 genes.
The model file names no subsystems; reactions are grouped by the subsystem or pathway that their identifiers have in BiGG, VMH, KEGG or MetaCyc, so a group may be only a fragment of its pathway.

reaction | equation | compartment | EC | gene rule | PMID
HSDx | L-Homoserine + NAD+ <=> L-Aspartate 4-semialdehyde + H+ + NADH | cytosol | 1.1.1.3 | WP_014028311.1 | -
L-allo-Threonine Aldolase | L-Allo-threonine => Acetaldehyde + Glycine | cytosol | 4.1.2.5 | WP_014030056.1 | -
Threonine aldolase | L-Threonine => Acetaldehyde + Glycine | cytosol | 4.1.2.5 | WP_014030056.1 | -

Genes: WP_014028311.1, WP_014030056.1